Cholesterol metabolism in Glareola pratincola

Class: Steroid metabolism. Proteins placed by automatic annotation (unreviewed entries).

Member: adrenodoxin-NADP(+) reductase (EC 1.18.1.6). Genes: Fdxr (GLAPRA_R03383, A0A7L4M990)
  2 reduced [adrenodoxin] + NADP(+) + H(+) = 2 oxidized [adrenodoxin] + NADPH [RHEA:42312]
Member: galactosylceramidase (EC 3.2.1.46); glucosylceramidase (EC 3.2.1.45). Genes: Gba_1 (GLAPRA_R04510, A0A7L4MQZ3)
  a beta-D-glucosyl-(1<->1')-N-acylsphing-4-enine + cholesterol = cholesteryl 3-beta-D-glucoside + an N-acylsphing-4-enine [RHEA:58264]
  a beta-D-galactosyl-(1<->1')-N-acylsphing-4-enine + H2O = D-galactose + an N-acylsphing-4-enine [RHEA:14297]
  cholesteryl 3-beta-D-glucoside + H2O = cholesterol + D-glucose [RHEA:11956]
  beta-D-glucosyl-N-(9Z-octadecenoyl)-sphing-4E-enine + cholesterol = N-(9Z-octadecenoyl)-sphing-4-enine + cholesteryl 3-beta-D-glucoside [RHEA:58324]
  1-(beta-D-galactosyl)-N-dodecanoylsphing-4-enine + cholesterol = cholesteryl 3-beta-D-galactoside + N-dodecanoylsphing-4-enine [RHEA:70255]
  a beta-D-glucosyl-(1<->1')-N-acylsphing-4-enine + H2O = an N-acylsphing-4-enine + D-glucose [RHEA:13269]
  a beta-D-galactosyl-(1<->1')-N-acylsphing-4-enine + cholesterol = cholesteryl 3-beta-D-galactoside + an N-acylsphing-4-enine [RHEA:70235]
  a beta-D-xylosyl-(1<->1')-N-acylsphing-4-enine + cholesterol = cholesteryl 3-beta-D-xyloside + an N-acylsphing-4-enine [RHEA:70239]
  beta-D-glucosyl-N-octanoylsphing-4E-enine + cholesterol = N-octanoylsphing-4-enine + cholesteryl 3-beta-D-glucoside [RHEA:70303]
  beta-D-glucosyl-(1<->1')-N-(15Z-tetracosenoyl)-sphing-4-enine + cholesterol = N-(15Z-tetracosenoyl)-sphing-4-enine + cholesteryl 3-beta-D-glucoside [RHEA:70315]
  beta-D-glucosyl-(1<->1)-N-octadecanoylsphing-4-enine + cholesterol = cholesteryl 3-beta-D-glucoside + N-octadecanoylsphing-4-enine [RHEA:70311]
  beta-D-glucosyl-N-dodecanoylsphing-4-enine + cholesterol = N-dodecanoylsphing-4-enine + cholesteryl 3-beta-D-glucoside [RHEA:70307]
  beta-D-xylosyl-(1<->1')-N-(9Z-octadecenoyl)-sphing-4-enine + cholesterol = cholesteryl 3-beta-D-xyloside + N-(9Z-octadecenoyl)-sphing-4-enine [RHEA:70251]
Member: galactosylceramidase (EC 3.2.1.46); glucosylceramidase (EC 3.2.1.45). Genes: Gba_3 (GLAPRA_R04513, A0A7L4MV10)
  beta-D-glucosyl-N-(9Z-octadecenoyl)-sphing-4E-enine + cholesterol = N-(9Z-octadecenoyl)-sphing-4-enine + cholesteryl 3-beta-D-glucoside [RHEA:58324]
  cholesteryl 3-beta-D-glucoside + H2O = cholesterol + D-glucose [RHEA:11956]
  a beta-D-glucosyl-(1<->1')-N-acylsphing-4-enine + cholesterol = cholesteryl 3-beta-D-glucoside + an N-acylsphing-4-enine [RHEA:58264]
  a beta-D-galactosyl-(1<->1')-N-acylsphing-4-enine + H2O = D-galactose + an N-acylsphing-4-enine [RHEA:14297]
  a beta-D-glucosyl-(1<->1')-N-acylsphing-4-enine + H2O = an N-acylsphing-4-enine + D-glucose [RHEA:13269]
  1-(beta-D-galactosyl)-N-dodecanoylsphing-4-enine + cholesterol = cholesteryl 3-beta-D-galactoside + N-dodecanoylsphing-4-enine [RHEA:70255]
  a beta-D-galactosyl-(1<->1')-N-acylsphing-4-enine + cholesterol = cholesteryl 3-beta-D-galactoside + an N-acylsphing-4-enine [RHEA:70235]
  beta-D-xylosyl-(1<->1')-N-(9Z-octadecenoyl)-sphing-4-enine + cholesterol = cholesteryl 3-beta-D-xyloside + N-(9Z-octadecenoyl)-sphing-4-enine [RHEA:70251]
  beta-D-glucosyl-(1<->1)-N-octadecanoylsphing-4-enine + cholesterol = cholesteryl 3-beta-D-glucoside + N-octadecanoylsphing-4-enine [RHEA:70311]
  beta-D-glucosyl-N-dodecanoylsphing-4-enine + cholesterol = N-dodecanoylsphing-4-enine + cholesteryl 3-beta-D-glucoside [RHEA:70307]
  a beta-D-xylosyl-(1<->1')-N-acylsphing-4-enine + cholesterol = cholesteryl 3-beta-D-xyloside + an N-acylsphing-4-enine [RHEA:70239]
  beta-D-glucosyl-N-octanoylsphing-4E-enine + cholesterol = N-octanoylsphing-4-enine + cholesteryl 3-beta-D-glucoside [RHEA:70303]
  beta-D-glucosyl-(1<->1')-N-(15Z-tetracosenoyl)-sphing-4-enine + cholesterol = N-(15Z-tetracosenoyl)-sphing-4-enine + cholesteryl 3-beta-D-glucoside [RHEA:70315]
Member: glucosylceramidase (EC 3.2.1.45); galactosylceramidase (EC 3.2.1.46). Genes: Gba_4 (GLAPRA_R04514, A0A7L4MR62)
  a beta-D-galactosyl-(1<->1')-N-acylsphing-4-enine + cholesterol = cholesteryl 3-beta-D-galactoside + an N-acylsphing-4-enine [RHEA:70235]
  a beta-D-glucosyl-(1<->1')-N-acylsphing-4-enine + H2O = an N-acylsphing-4-enine + D-glucose [RHEA:13269]
  a beta-D-galactosyl-(1<->1')-N-acylsphing-4-enine + H2O = D-galactose + an N-acylsphing-4-enine [RHEA:14297]
  beta-D-glucosyl-N-(9Z-octadecenoyl)-sphing-4E-enine + cholesterol = N-(9Z-octadecenoyl)-sphing-4-enine + cholesteryl 3-beta-D-glucoside [RHEA:58324]
  cholesteryl 3-beta-D-glucoside + H2O = cholesterol + D-glucose [RHEA:11956]
  1-(beta-D-galactosyl)-N-dodecanoylsphing-4-enine + cholesterol = cholesteryl 3-beta-D-galactoside + N-dodecanoylsphing-4-enine [RHEA:70255]
  a beta-D-glucosyl-(1<->1')-N-acylsphing-4-enine + cholesterol = cholesteryl 3-beta-D-glucoside + an N-acylsphing-4-enine [RHEA:58264]
  beta-D-xylosyl-(1<->1')-N-(9Z-octadecenoyl)-sphing-4-enine + cholesterol = cholesteryl 3-beta-D-xyloside + N-(9Z-octadecenoyl)-sphing-4-enine [RHEA:70251]
  beta-D-glucosyl-N-octanoylsphing-4E-enine + cholesterol = N-octanoylsphing-4-enine + cholesteryl 3-beta-D-glucoside [RHEA:70303]
  beta-D-glucosyl-(1<->1')-N-(15Z-tetracosenoyl)-sphing-4-enine + cholesterol = N-(15Z-tetracosenoyl)-sphing-4-enine + cholesteryl 3-beta-D-glucoside [RHEA:70315]
  beta-D-glucosyl-(1<->1)-N-octadecanoylsphing-4-enine + cholesterol = cholesteryl 3-beta-D-glucoside + N-octadecanoylsphing-4-enine [RHEA:70311]
  beta-D-glucosyl-N-dodecanoylsphing-4-enine + cholesterol = N-dodecanoylsphing-4-enine + cholesteryl 3-beta-D-glucoside [RHEA:70307]
  a beta-D-xylosyl-(1<->1')-N-acylsphing-4-enine + cholesterol = cholesteryl 3-beta-D-xyloside + an N-acylsphing-4-enine [RHEA:70239]
Member: galactosylceramidase (EC 3.2.1.46); glucosylceramidase (EC 3.2.1.45). Genes: Gba_2 (GLAPRA_R04512, A0A7L4MSS3)
  a beta-D-galactosyl-(1<->1')-N-acylsphing-4-enine + cholesterol = cholesteryl 3-beta-D-galactoside + an N-acylsphing-4-enine [RHEA:70235]
  a beta-D-galactosyl-(1<->1')-N-acylsphing-4-enine + H2O = D-galactose + an N-acylsphing-4-enine [RHEA:14297]
  cholesteryl 3-beta-D-glucoside + H2O = cholesterol + D-glucose [RHEA:11956]
  a beta-D-glucosyl-(1<->1')-N-acylsphing-4-enine + H2O = an N-acylsphing-4-enine + D-glucose [RHEA:13269]
  a beta-D-glucosyl-(1<->1')-N-acylsphing-4-enine + cholesterol = cholesteryl 3-beta-D-glucoside + an N-acylsphing-4-enine [RHEA:58264]
  1-(beta-D-galactosyl)-N-dodecanoylsphing-4-enine + cholesterol = cholesteryl 3-beta-D-galactoside + N-dodecanoylsphing-4-enine [RHEA:70255]
  beta-D-glucosyl-N-(9Z-octadecenoyl)-sphing-4E-enine + cholesterol = N-(9Z-octadecenoyl)-sphing-4-enine + cholesteryl 3-beta-D-glucoside [RHEA:58324]
  beta-D-glucosyl-(1<->1)-N-octadecanoylsphing-4-enine + cholesterol = cholesteryl 3-beta-D-glucoside + N-octadecanoylsphing-4-enine [RHEA:70311]
  beta-D-xylosyl-(1<->1')-N-(9Z-octadecenoyl)-sphing-4-enine + cholesterol = cholesteryl 3-beta-D-xyloside + N-(9Z-octadecenoyl)-sphing-4-enine [RHEA:70251]
  beta-D-glucosyl-N-octanoylsphing-4E-enine + cholesterol = N-octanoylsphing-4-enine + cholesteryl 3-beta-D-glucoside [RHEA:70303]
  beta-D-glucosyl-(1<->1')-N-(15Z-tetracosenoyl)-sphing-4-enine + cholesterol = N-(15Z-tetracosenoyl)-sphing-4-enine + cholesteryl 3-beta-D-glucoside [RHEA:70315]
  beta-D-glucosyl-N-dodecanoylsphing-4-enine + cholesterol = N-dodecanoylsphing-4-enine + cholesteryl 3-beta-D-glucoside [RHEA:70307]
  a beta-D-xylosyl-(1<->1')-N-acylsphing-4-enine + cholesterol = cholesteryl 3-beta-D-xyloside + an N-acylsphing-4-enine [RHEA:70239]
Other members. Genes: Star_0 (GLAPRA_R08460, A0A7L4MP00), Star_1 (GLAPRA_R06988, A0A7L4MRT8)
